AMP biosynthesis via salvage pathway in Aliidiomarina haloalkalitolerans

Class: Purine metabolism. Proteins placed by automatic annotation (unreviewed entries).

Sub-pathway: AMP from ADP
Step 1 of 1: adenylate kinase (EC 2.7.4.3). Genes: adk (CWE06_00155, A0A432VXF3)
  AMP + ATP = 2 ADP [RHEA:12973]

Sub-pathway: AMP from adenine
Step 1 of 1: adenine phosphoribosyltransferase (EC 2.4.2.7). Genes: apt (CWE06_00130, A0A432VX96)
  AMP + diphosphate = 5-phospho-alpha-D-ribose 1-diphosphate + adenine [RHEA:16609]
